# Caffeine metabolism - Styela clava (leathery sea squirt)
KEGG pathway sclv00232
Organism: Styela clava (leathery sea squirt) (Eukaryotes > Animals > other Chordates > Tunicates)
Derived from the reference map by orthology, which does not show that the pathway is active here.
Class: Metabolism > Biosynthesis of other secondary metabolites

## Reactions
1-Methylxanthine => 1-Methyluric acid. 1-Methylxanthine + H2O + Oxygen <=> 1-Methyluric acid + Hydrogen peroxide (R07942, EC 1.17.3.2). Catalysed by xanthine dehydrogenase/oxidase: 120338173, 120340015, 120342206, 120342361, 120342964, 120343470.
1,7-Dimethylxanthine <=> 5-Acetylamino-6-formylamino-3-methyluracil (R07940, EC 2.3.1.5). Catalysed by arylamine N-acetyltransferase: 120325539, 120326277, 120348690.
1,7-Dimethylxanthine => 1,7-Dimethyluric acid. 1,7-Dimethylxanthine + Oxygen + H2O <=> 1,7-Dimethyluric acid + Hydrogen peroxide (R07977, EC 1.17.3.2). Catalysed by xanthine dehydrogenase/oxidase: 120338173, 120340015, 120342206, 120342361, 120342964, 120343470.
Theobromine => 3,7-Dimethyluric acid. Theobromine + H2O + Oxygen <=> 3,7-Dimethyluric acid + Hydrogen peroxide (R07978, EC 1.17.3.2). Catalysed by xanthine dehydrogenase/oxidase: 120338173, 120340015, 120342206, 120342361, 120342964, 120343470.
7-Methylxanthine => 7-Methyluric acid. 7-Methylxanthine + Oxygen + H2O <=> 7-Methyluric acid + Hydrogen peroxide (R07979, EC 1.17.3.2). Catalysed by xanthine dehydrogenase/oxidase: 120338173, 120340015, 120342206, 120342361, 120342964, 120343470.
